EMBL GEMs Moraxella macacae 0408225: genome-scale metabolic model of Moraxella macacae 0408225
Built automatically with CarveMe from the RefSeq genome (Machado et al. 2018, PMID 30192979).

The model has 1224 reactions, 939 metabolites and 518 genes. Metabolites by compartment: cytosol 657, periplasm 176, extracellular space 106.
The model file names no subsystems; reactions are grouped by the subsystem or pathway that their identifiers have in BiGG, VMH, KEGG or MetaCyc, so a group may be only a fragment of its pathway.

Subsystems (reactions, genes):
- Glycerophospholipid metabolism: 147, 13
- Cofactor and Prosthetic Group Biosynthesis: 119, 97
- Cell Envelope Biosynthesis: 107, 28
- Exchange and demand reactions: 107, 0
- Transport, Inner Membrane: 95, 38
- Transport, Outer Membrane Porin: 60, 2
- Nucleotide Salvage Pathway: 54, 35
- Membrane Lipid Metabolism: 51, 15
- Transport: 33, 31
- Alternate Carbon Metabolism: 28, 20
- Transport, extracellular: 26, 13
- Arginine and proline metabolism: 25, 18
- Murein Recycling: 23, 17
- Purine and Pyrimidine Biosynthesis: 21, 18
- Tyrosine, Tryptophan, and Phenylalanine Metabolism: 19, 17
- Inorganic Ion Transport and Metabolism: 19, 21
- Oxidative Phosphorylation: 16, 35
- Valine, leucine, and isoleucine metabolism: 15, 12
- Threonine and Lysine Metabolism: 13, 14
- Lysine metabolism: 12, 3
- Reactions with no subsystem: 12, 7
- Glycolysis / Gluconeogenesis: 12, 16
- Transport, Outer Membrane: 11, 5
- Folate Metabolism: 11, 11
- Lipopolysaccharide Biosynthesis / Recycling: 11, 11
- Murein Biosynthesis: 11, 7
- PHAs Metabolism: 10, 1
- Citric Acid Cycle: 10, 13
- Methionine Metabolism: 10, 6
- Histidine metabolism: 10, 9
- Glycine and Serine Metabolism: 10, 11
- Cysteine Metabolism: 9, 10
- 4 hydroxyphenylacetate catabolism: 7, 1
- Alanine and Aspartate Metabolism: 6, 5
- Pentose phosphate pathway: 6, 5
- Glutamate metabolism: 5, 5
- Anaplerotic Reactions: 5, 6
- Pyruvate metabolism: 4, 6
- Methylglyoxal Metabolism: 4, 3
- Butanoate metabolism: 3, 3
- Sulfur metabolism: 3, 1
- Fatty Acid Metabolism: 3, 1
- Folate biosynthesis: 3, 2
- Glycine, serine, alanine, and threonine metabolism: 3, 3
- Vitamins and Cofactor Biosynthesis: 2, 2
- TCA cycle: 2, 2
- Glycine, serine and threonine metabolism: 2, 2
- Aromatic Compound degradation: 2, 0
- Pyrimidine metabolism: 2, 2
- Riboflavin metabolism: 2, 3
- Galactose metabolism: 2, 0
- Nitrogen metabolism: 2, 3
- Glutathione metabolism: 2, 1
- Amino acids and related molecules: 2, 1
- NAD Metabolism: 2, 2
- Biomass and maintenance functions: 2, 4
- Gluconeogenesis: 2, 2
- Respiration: 2, 2
- Urea cycle and metabolism of amino groups: 1, 1
- Aminosugars metabolism: 1, 0
- Fatty Acid Degradation: 1, 1
- Coenzymes and prosthetic groups: 1, 1
- IMP Biosynthesis: 1, 2
- Amino Acid Metabolism: 1, 1
- Phenylalanine, tyrosine and tryptophan biosynthesis: 1, 2
- Alternate Carbon and Nitrogen source, Amines and Polyamines Metabolism: 1, 1
- Other Amino Acid Metabolism: 1, 1
- Phosphate and sulfur: 1, 0
- Membrane bioenergetics: 1, 1
- Glyoxylate and dicarboxylate metabolism: 1, 1
- Glycerolipid metabolism: 1, 1
- Tyrosine metabolism: 1, 1
- Polyprenyl Metabolism: 1, 1
- 1 2 Propanediol Catabolism: 1, 0
- Channel-type facilitator: 1, 0
- Other: 1, 0
- Central Metabolism: 1, 2
- Photorespiration/Glyoxylate Degredation: 1, 0
- Aromatic Acid Breakdown: 1, 0
- Vitamin B6 metabolism: 1, 1
- Pyridoxine Metabolism: 1, 1
- Oxidoreduction of electron transfer metabolites: 1, 1
- Cofactor and Prosthetic Group Metabolism: 1, 3
- Tryptophan metabolism: 1, 1
- Aminosugar metabolism: 1, 1

Biomass reaction Biomass reaction: 0.000215957 10-Formyltetrahydrofolate + 0.497466 L-Alanine + 0.000215957 S-Adenosyl-L-methionine + 0.286451 L-Arginine + 0.233442 L-Asparagine + 0.233442 L-Aspartate + 52.4155 ATP + 0.00504062 Calcium + 0.00504062 Chloride + 0.000557809 Coenzyme A + 9.68419e-05 Co2+ + 0.129292 CTP + 0.000686609 Cu2+ + 0.0886878 L-Cysteine + 0.0253397 DATP + 0.0261638 DCTP + 0.0261638 DGTP + 0.0253397 DTTP + 0.000215957 Flavin adenine dinucleotide oxidized + 0.00650293 Fe2+ + 0.00756142 Fe3+ + 0.254849 L-Glutamine + 0.254849 L-Glutamate + 0.59329 Glycine + 0.208303 GTP + 47.0666 H2O + 0.0917461 L-Histidine + 0.281354 L-Isoleucine + 0.189029 Potassium + 0.436303 L-Leucine + 0.332324 L-Lysine + 0.148832 L-Methionine + 0.00840103 Magnesium + 0.000215957 5,10-Methylenetetrahydrofolate + 0.000669178 Mn2+ + 9.68419e-05 Menaquinol 8 + 0.00177318 Nicotinamide adenine dinucleotide + 0.000432883 Nicotinamide adenine dinucleotide phosphate + 0.179414 L-Phenylalanine + 0.214074 L-Proline + 0.000215957 Pyridoxal 5'-phosphate + 0.000215957 Riboflavin + 0.208977 L-Serine + 0.004201 Sulfate + 0.000215957 5,6,7,8-Tetrahydrofolate + 0.000215957 Thiamine diphosphate + 0.245675 L-Threonine + 0.0550478 L-Tryptophan + 0.133541 L-Tyrosine + 0.0968419 Undecaprenyl-diphospho-N-acetylmuramoyl-(N-acetylglucosamine)-L-ala-D-glu-meso-2,6-diaminopimeloyl-D-ala-D-ala + 0.139553 UTP + 0.409798 L-Valine + 0.000330231 Zinc => 52.2462 ADP + 52.2462 H+ + 52.242 Phosphate + 0.749462 Diphosphate